Dimethylallyl diphosphate biosynthesis in Thiocapsa rosea

Class: Isoprenoid biosynthesis. Proteins placed by automatic annotation (unreviewed entries).

Sub-pathway: dimethylallyl diphosphate from (2E)-4-hydroxy-3-methylbutenyl diphosphate
Step 1 of 1: 4-hydroxy-3-methylbut-2-enyl diphosphate reductase (EC 1.17.7.4). Genes: ispH (BDD21_5129, A0A495VG26)
  isopentenyl diphosphate + 2 oxidized [2Fe-2S]-[ferredoxin] + H2O = (2E)-4-hydroxy-3-methylbut-2-enyl diphosphate + 2 reduced [2Fe-2S]-[ferredoxin] + 2 H(+) [RHEA:24488]
  dimethylallyl diphosphate + 2 oxidized [2Fe-2S]-[ferredoxin] + H2O = (2E)-4-hydroxy-3-methylbut-2-enyl diphosphate + 2 reduced [2Fe-2S]-[ferredoxin] + 2 H(+) [RHEA:24825]

Sub-pathway: dimethylallyl diphosphate from isopentenyl diphosphate
Step 1 of 1: isopentenyl-diphosphate Delta-isomerase (EC 5.3.3.2). Genes: idi (BDD21_0704, A0A495V1S1)
  isopentenyl diphosphate = dimethylallyl diphosphate [RHEA:23284]
